MapMan bin: Protein biosynthesis > ribosome biogenesis > small ribosomal subunit (SSU) > SSU proteome > component RPS25
Species: Phyllostachys edulis
Database: MapMan bin assignment (PLAZA 5.0)
Identifier: 17.1.3.1.26
Parent bin: Protein biosynthesis > ribosome biogenesis > small ribosomal subunit (SSU) > SSU proteome

Genes assigned to this bin (6):
- PH02Gene23342
- PH02Gene33893
- PH02Gene34497
- PH02Gene37637
- PH02Gene39034
- PH02Gene44246
